Protein sumoylation in Tribolium castaneum

Class: Protein modification. Proteins placed by automatic annotation (unreviewed entries).

Other members. Genes: GLEAN_09647 (TcasGA2_TC009647, D6WTG2), GLEAN_05834 (TcasGA2_TC005834, D6WW06), AUGUSTUS-3.0.2_02294 (TcasGA2_TC002294, D7EHP8)
